EMBL GEMs Pseudohongiella spirulinae KCTC 32221: Nitrogen metabolism
Organism: Pseudohongiella spirulinae KCTC 32221
5 reactions and 4 genes.
The model file names no subsystems; reactions are grouped by the subsystem or pathway that their identifiers have in BiGG, VMH, KEGG or MetaCyc, so a group may be only a fragment of its pathway.

1. Allantoinase (ALLTN), EC 3.5.2.5
   Allantoin + H2O → Allantoate + H+  (cytosol)
   Genes: WP_058021354.1

2. GLYCL 2 (GLYCL_2), EC 2.1.2.10
   CO2 + 5,10-Methylenetetrahydrofolate + NADH + Ammonium → Glycine + NAD+ + 5,6,7,8-Tetrahydrofolate  (cytosol)
   Genes: WP_058020594.1

3. Carboxylic acid dissociation (H2CO3D)
   CO2 + H2O ⇌ Carbonic acid  (cytosol)
   Genes: WP_058021085.1

4. Nitrite Reductase (Menaquinole-8, periplasm) (NTRIR4pp)
   3 Menaquinol 8 [cytosol] + 2 H+ [periplasm] + Nitrite [periplasm] → 3 Menaquinone 8 [cytosol] + 2 H2O [periplasm] + Ammonium [periplasm]

5. Ureidoglycolate hydrolase (UGLYCH), EC 3.5.3.19
   2 H+ + H2O + (-)-Ureidoglycolate → CO2 + Glyoxylate + 2 Ammonium  (cytosol)
   Genes: WP_058023340.1

Genes: WP_058021354.1, WP_058020594.1, WP_058021085.1, WP_058023340.1